Organism: Copsychus sechellarum. Proteins placed by automatic annotation (unreviewed entries).

Member: prostaglandin-E synthase (EC 5.3.99.3). Genes: Ptges2 (COPSEC_R04366, A0A851VDM4)
  prostaglandin H2 = prostaglandin E2 [RHEA:12893]
  prostaglandin H2 = (12S)-hydroxy-(5Z,8E,10E)-heptadecatrienoate + malonaldehyde [RHEA:48644]
Member. Genes: Ptgs1 (COPSEC_R04385, A0A851VDJ1)
  (9Z,12Z)-octadecadienoate + AH2 + O2 = (9R)-hydroxy-(10E,12Z)-octadecadienoate + A + H2O [RHEA:75447]
  (9Z,12Z)-octadecadienoate + AH2 + O2 = (9S)-hydroxy-(10E,12Z)-octadecadienoate + A + H2O [RHEA:75459]
  (9Z,12Z)-octadecadienoate + AH2 + O2 = (13S)-hydroxy-(9Z,11E)-octadecadienoate + A + H2O [RHEA:75451]
  (9Z,12Z)-octadecadienoate + AH2 + O2 = (13R)-hydroxy-(9Z,11E)-octadecadienoate + A + H2O [RHEA:75455]
Member. Genes: Ptgs2 (COPSEC_R11984, A0A851VC60)
  (9Z,12Z)-octadecadienoate + AH2 + O2 = (13S)-hydroxy-(9Z,11E)-octadecadienoate + A + H2O [RHEA:75451]
  (9Z,12Z)-octadecadienoate + AH2 + O2 = (13R)-hydroxy-(9Z,11E)-octadecadienoate + A + H2O [RHEA:75455]
  (9Z,12Z)-octadecadienoate + AH2 + O2 = (9R)-hydroxy-(10E,12Z)-octadecadienoate + A + H2O [RHEA:75447]
  (9Z,12Z)-octadecadienoate + AH2 + O2 = (9S)-hydroxy-(10E,12Z)-octadecadienoate + A + H2O [RHEA:75459]

Pathway: prostaglandin biosynthesis (lipid metabolism) in Copsychus sechellarum.
